# Peribacillus simplex D9_B_73

Carbohydrate-active enzymes of this genome, by CAZy family (locus or protein name [GenBank protein]).
Taxonomy ID: 1478
Lineage: cellular organisms; Bacteria; Bacillati; Bacillota; Bacilli; Caryophanales; Bacillaceae; Peribacillus
Glycoside Hydrolases (GH) in 36 proteins; GlycosylTransferases (GT) in 33 proteins; Carbohydrate Esterases (CE) in 8 proteins; Carbohydrate-Binding Modules (CBM) in 26 proteins

GH1 (2): QNH50_06615 [WHX92526.1]; QNH50_14490 [WHX89282.1]
GH3 (2): QNH50_23565 (NagZ) [WHX90894.1]; QNH50_11570 [WHX93418.1]
GH4 (2): QNH50_08685 [WHX92908.1]; QNH50_15455 [WHX89449.1]
GH8 (1): QNH50_22685 [WHX90757.1]
GH13 (6): QNH50_06075 [WHX92428.1]; QNH50_24340 [WHX91037.1]; QNH50_26020 [WHX91350.1]; QNH50_09860 (TreC) [WHX93111.1]; QNH50_09595 [WHX93067.1]; QNH50_06080 [WHX92429.1]
GH14+CBM20 (1): QNH50_12730 [WHX93617.1]
GH15 (1): QNH50_13280 [WHX89070.1]
GH23 (2): QNH50_12440 [WHX93570.1]; QNH50_06325 [WHX92474.1]
GH25+CBM50 (1): QNH50_09545 [WHX93058.1]
GH32 (3): QNH50_04970 [WHX92225.1]; QNH50_20870 [WHX90438.1]; QNH50_11965 [WHX93488.1]
GH32+CBM66 (1): QNH50_10410 (fragment) [WHX93768.1]
GH68 (1): QNH50_20865 [WHX90437.1]
GH73 (2): QNH50_22635 [WHX90749.1]; QNH50_09935 (fragment) [WHX93123.1]
GH170 (3): QNH50_09800 [WHX93100.1]; QNH50_15445 [WHX89447.1]; QNH50_11565 [WHX93417.1]
GH171 (1): QNH50_11575 [WHX93780.1]
GHnc (1): QNH50_05030 [WHX92235.1]
GT2 (5): QNH50_17880 [WHX89894.1]; QNH50_04580 [WHX92151.1]; QNH50_17870 [WHX89893.1]; QNH50_24965 [WHX91148.1]; QNH50_13935 [WHX89189.1]
GT4 (12): QNH50_04130 [WHX92074.1]; QNH50_04140 [WHX92076.1]; QNH50_22605 [WHX90743.1]; QNH50_24945 [WHX91145.1]; QNH50_23125 (fragment) [WHX93927.1]; QNH50_24925 [WHX91141.1]; QNH50_16060 (BshA) [WHX89564.1]; QNH50_17885 [WHX89895.1]; QNH50_23120 [WHX90832.1]; QNH50_13145 (fragment) [WHX89045.1]; QNH50_13175 [WHX89050.1]; QNH50_13125 (fragment) [WHX89041.1]
GT5 (1): QNH50_13260 (GlgA) [WHX89066.1]
GT26 (1): QNH50_24930 [WHX91142.1]
GT27 (1): QNH50_13930 [WHX89188.1]
GT28 (2): QNH50_22795 [WHX90777.1]; QNH50_14680 [WHX89316.1]
GT51 (7): QNH50_15920 [WHX89536.1]; QNH50_23940 (fragment) [WHX90966.1]; QNH50_25495 [WHX91251.1]; QNH50_19105 [WHX90122.1]; QNH50_05460 [WHX92313.1]; QNH50_23945 (fragment) [WHX90967.1]; QNH50_21850 [WHX90616.1]
GT119 (4): QNH50_07730 (SpovE) [WHX92730.1]; QNH50_24300 (RodA) [WHX91030.1]; QNH50_21800 [WHX90609.1]; QNH50_06995 [WHX92592.1]
CE4 (6): QNH50_22865 [WHX90789.1]; QNH50_08425 [WHX92862.1]; QNH50_02890 (PdaA) [WHX93680.1]; QNH50_20145 [WHX90306.1]; QNH50_00920 (PdaB) [WHX91528.1]; QNH50_14590 [WHX89300.1]
CE9 (1): QNH50_01245 (NagA) [WHX91579.1]
CE14 (1): QNH50_16065 (Bshb1) [WHX89565.1]
CBM34+GH13 (1): QNH50_06065 [WHX92426.1]
CBM50 (11): QNH50_09940 [WHX93124.1]; QNH50_18135 (SafA) [WHX89943.1]; QNH50_26090 [WHX91363.1]; QNH50_03265 [WHX91930.1]; QNH50_09910 [WHX93119.1]; QNH50_16340 [WHX89617.1]; QNH50_02645 [WHX91811.1]; QNH50_20570 [WHX93895.1]; QNH50_18310 (SpoviD) [WHX89975.1]; QNH50_14545 [WHX89292.1]; QNH50_13610 [WHX89130.1]
CBM50+CBM50 (4): QNH50_22015 [WHX90639.1]; QNH50_19635 [WHX90218.1]; QNH50_23685 [WHX90917.1]; QNH50_14265 [WHX89246.1]
CBM50+CBM50+CBM50 (1): QNH50_24985 [WHX91152.1]
CBM50+CBM50+CBM50+CBM50 (1): QNH50_04650 [WHX92164.1]
CBM50+CBM50+CBM50+GH18 (1): QNH50_22505 [WHX90724.1]
CBM50+CBM50+GH18 (3): QNH50_23830 [WHX90944.1]; QNH50_21515 [WHX90558.1]; QNH50_14040 [WHX89208.1]
CBMnc+GH13 (1): QNH50_13275 (GlgB) [WHX89069.1]